Hydrogen sulfide biosynthesis in Yersinia pseudotuberculosis IP 32953

Class: Sulfur metabolism. Proteins placed by automatic annotation (unreviewed entries).

Sub-pathway: sulfite from sulfate
Step 2 of 3: adenylyl-sulfate kinase (EC 2.7.1.25). Genes: cysC (YPTB0767, Q66EC6)
  adenosine 5'-phosphosulfate + ATP = 3'-phosphoadenylyl sulfate + ADP + H(+) [RHEA:24152]
